AMP biosynthesis via salvage pathway in Rhizopus azygosporus

Class: Purine metabolism. Proteins placed by automatic annotation (unreviewed entries).

Sub-pathway: AMP from adenosine
Step 1 of 1: adenosine kinase (EC 2.7.1.20). Genes: ADO1 (CU097_012412, A0A367K7U0)
  adenosine + ATP = AMP + ADP + H(+) [RHEA:20824]
